L-arginine biosynthesis in Elusimicrobium minutum Pei191

Class: Amino-acid biosynthesis. Proteins placed by automatic annotation (unreviewed entries).

Sub-pathway: carbamoyl phosphate from bicarbonate
Step 1 of 1: carbamoyl-phosphate synthase (glutamine-hydrolyzing) (EC 6.3.5.5). Genes: carA (Emin_1032, B2KDI9)
  hydrogencarbonate + L-glutamine + 2 ATP + H2O = carbamoyl phosphate + L-glutamate + 2 ADP + phosphate + 2 H(+) [RHEA:18633]
  L-glutamine + H2O = L-glutamate + NH4(+) [RHEA:15889]
